# Valine, leucine and isoleucine biosynthesis - Flavobacterium humidisoli
KEGG pathway fhu00290
Organism: Flavobacterium humidisoli (Prokaryotes > Bacteria > Bacteroidota > Flavobacterium)
Genes are placed on KEGG's reference pathway by orthology. The organism may not use every step.
Class: Metabolism > Amino acid metabolism

[Valine/isoleucine biosynthesis, pyruvate => valine / 2-oxobutanoate => isoleucine (module M00019, complete in this genome)]
(1) Pyruvate => (S)-2-Acetolactate. (S)-2-Acetolactate + CO2 <=> 2 Pyruvate (R00226, EC 2.2.1.6). Catalysed by acetolactate synthase I/II/III large subunit: M0M44_01710, ilvB (M0M44_17285); acetolactate synthase I/III small subunit: ilvN (M0M44_17290), M0M44_18490.
(2) (S)-2-Acetolactate <=> 3-Hydroxy-3-methyl-2-oxobutanoic acid (R05071, EC 1.1.1.86). Catalysed by ketol-acid reductoisomerase: ilvC (M0M44_17295).
(3) 3-Hydroxy-3-methyl-2-oxobutanoic acid <=> (R)-2,3-Dihydroxy-3-methylbutanoate. (R)-2,3-Dihydroxy-3-methylbutanoate + NADP+ <=> 3-Hydroxy-3-methyl-2-oxobutanoic acid + NADPH + H+ (R04440, EC 1.1.1.86). Catalysed by ketol-acid reductoisomerase: ilvC.
* Alternative to steps 2-3: (S)-2-Acetolactate => (R)-2,3-Dihydroxy-3-methylbutanoate. (R)-2,3-Dihydroxy-3-methylbutanoate + NADP+ <=> (S)-2-Acetolactate + NADPH + H+ (R04439, EC 1.1.1.86). Catalysed by ketol-acid reductoisomerase: ilvC.
(4) (R)-2,3-Dihydroxy-3-methylbutanoate => 3-Methyl-2-oxobutanoic acid. (R)-2,3-Dihydroxy-3-methylbutanoate <=> 3-Methyl-2-oxobutanoic acid + H2O (R04441, EC 4.2.1.9). Catalysed by dihydroxy-acid dehydratase: ilvD (M0M44_15910), ilvD (M0M44_17280).
(5) 3-Methyl-2-oxobutanoic acid => L-Valine. L-Valine + 2-Oxoglutarate <=> 3-Methyl-2-oxobutanoic acid + L-Glutamate (R01214, EC 2.6.1.42). Catalysed by branched-chain amino acid aminotransferase: M0M44_00730, M0M44_22190.
(6) New starting compound: 2-Oxobutanoate => (S)-2-Aceto-2-hydroxybutanoate. Pyruvate + 2-Oxobutanoate <=> (S)-2-Aceto-2-hydroxybutanoate + CO2 (R08648, EC 2.2.1.6). Catalysed by acetolactate synthase I/II/III large subunit: M0M44_01710, ilvB; acetolactate synthase I/III small subunit: ilvN, M0M44_18490.
(7) (S)-2-Aceto-2-hydroxybutanoate <=> (R)-3-Hydroxy-3-methyl-2-oxopentanoate (R05069, EC 1.1.1.86). Catalysed by ketol-acid reductoisomerase: ilvC.
(8) (R)-3-Hydroxy-3-methyl-2-oxopentanoate <=> (R)-2,3-Dihydroxy-3-methylpentanoate. (R)-2,3-Dihydroxy-3-methylpentanoate + NADP+ <=> (R)-3-Hydroxy-3-methyl-2-oxopentanoate + NADPH + H+ (R05068, EC 1.1.1.86). Catalysed by ketol-acid reductoisomerase: ilvC.
(9) (R)-2,3-Dihydroxy-3-methylpentanoate => (S)-3-Methyl-2-oxopentanoic acid. (R)-2,3-Dihydroxy-3-methylpentanoate <=> (S)-3-Methyl-2-oxopentanoic acid + H2O (R05070, EC 4.2.1.9). Catalysed by dihydroxy-acid dehydratase: ilvD.
(10) (S)-3-Methyl-2-oxopentanoic acid => L-Isoleucine. L-Isoleucine + 2-Oxoglutarate <=> (S)-3-Methyl-2-oxopentanoic acid + L-Glutamate (R02199, EC 2.6.1.42). Catalysed by branched-chain amino acid aminotransferase: M0M44_00730, M0M44_22190.

[Isoleucine biosynthesis, pyruvate => 2-oxobutanoate (module M00535, complete in this genome)]
(1) Pyruvate => (R)-2-Methylmalate. Acetyl-CoA + Pyruvate + H2O <=> (R)-2-Methylmalate + CoA (R07399, EC 2.3.3.21). Catalysed by (R)-citramalate synthase: M0M44_06750.
(2) (R)-2-Methylmalate => 2-Methylmaleate. (R)-2-Methylmalate <=> 2-Methylmaleate + H2O (R03896, EC 4.2.1.35). Catalysed by 3-isopropylmalate/(R)-2-methylmalate dehydratase large subunit: leuC (M0M44_06760); 3-isopropylmalate/(R)-2-methylmalate dehydratase small subunit: leuD (M0M44_06755).
(3) 2-Methylmaleate => D-erythro-3-Methylmalate. 2-Methylmaleate + H2O <=> D-erythro-3-Methylmalate (R03898, EC 4.2.1.35). Catalysed by 3-isopropylmalate/(R)-2-methylmalate dehydratase large subunit: leuC; 3-isopropylmalate/(R)-2-methylmalate dehydratase small subunit: leuD.
(4) D-erythro-3-Methylmalate => 2-Oxobutanoate. 2-Oxobutanoate + CO2 + NADH + H+ <=> D-erythro-3-Methylmalate + NAD+ (R00994, EC 1.1.1.85). Catalysed by 3-isopropylmalate dehydrogenase: leuB (M0M44_06745), leuB (M0M44_17275).

[Leucine biosynthesis, 2-oxoisovalerate => 2-oxoisocaproate (module M00432, complete in this genome)]
(1) 3-Methyl-2-oxobutanoic acid + Acetyl-CoA => alpha-Isopropylmalate. alpha-Isopropylmalate + CoA <=> Acetyl-CoA + 3-Methyl-2-oxobutanoic acid + H2O (R01213, EC 2.3.3.13). Catalysed by 2-isopropylmalate synthase: M0M44_17270.
(2) alpha-Isopropylmalate <=> (2R,3S)-3-Isopropylmalate. alpha-Isopropylmalate <=> 2-Isopropylmaleate + H2O (R03968, EC 4.2.1.33). Catalysed by 3-isopropylmalate/(R)-2-methylmalate dehydratase large subunit: leuC; 3-isopropylmalate/(R)-2-methylmalate dehydratase small subunit: leuD. Then: (2R,3S)-3-Isopropylmalate <=> 2-Isopropylmaleate + H2O (R04001, EC 4.2.1.33). Catalysed by 3-isopropylmalate/(R)-2-methylmalate dehydratase large subunit: leuC; 3-isopropylmalate/(R)-2-methylmalate dehydratase small subunit: leuD.
(3) (2R,3S)-3-Isopropylmalate => 4-Methyl-2-oxopentanoate. (2R,3S)-3-Isopropylmalate + NAD+ <=> (2S)-2-Isopropyl-3-oxosuccinate + NADH + H+ (R04426, EC 1.1.1.85). Catalysed by 3-isopropylmalate dehydrogenase: leuB. Then: 4-Methyl-2-oxopentanoate + CO2 <=> (2S)-2-Isopropyl-3-oxosuccinate (R01652). Non-enzymatic.

[Further reactions]
* L-Threonine => 2-Oxobutanoate. L-Threonine <=> 2-Oxobutanoate + Ammonia (R00996, EC 4.3.1.19). Catalysed by threonine dehydratase: ilvA (M0M44_09860).
* 3-Methyl-2-oxobutanoic acid => L-Valine. L-Valine + H2O + NAD+ <=> 3-Methyl-2-oxobutanoic acid + Ammonia + NADH + H+ (R01434, EC 1.4.1.9). Catalysed by leucine dehydrogenase: M0M44_12510.
* (S)-3-Methyl-2-oxopentanoic acid => L-Isoleucine. L-Isoleucine + NAD+ + H2O <=> (S)-3-Methyl-2-oxopentanoic acid + Ammonia + NADH + H+ (R02196, EC 1.4.1.9). Catalysed by leucine dehydrogenase: M0M44_12510.
* L-Leucine <=> 4-Methyl-2-oxopentanoate. L-Leucine + H2O + NAD+ <=> 4-Methyl-2-oxopentanoate + Ammonia + NADH + H+ (R01088, EC 1.4.1.9). Catalysed by leucine dehydrogenase: M0M44_12510.
* L-Leucine <=> 4-Methyl-2-oxopentanoate. L-Leucine + 2-Oxoglutarate <=> 4-Methyl-2-oxopentanoate + L-Glutamate (R01090, EC 2.6.1.42). Catalysed by branched-chain amino acid aminotransferase: M0M44_00730, M0M44_22190.

[Modules complete in this genome]
* Valine/isoleucine biosynthesis, pyruvate => valine / 2-oxobutanoate => isoleucine (M00019)
* Isoleucine biosynthesis, pyruvate => 2-oxobutanoate (M00535)
* Isoleucine biosynthesis, threonine => 2-oxobutanoate => isoleucine (M00570)
* Leucine biosynthesis, 2-oxoisovalerate => 2-oxoisocaproate (M00432)
